EMBL GEMs Nesiotobacter exalbescens DSM 16456: Reactions with no subsystem
Organism: Nesiotobacter exalbescens DSM 16456
16 reactions and 13 genes.

1. Alcohol dehydrogenase (propanol) (ALCD3), EC 1.1.1.202
   NAD+ + 1-Propanol ⇌ H+ + NADH + Propanal  (cytosol)
   Genes: WP_028480370.1 or WP_036488295.1

2. Arsenate reductase (thioredoxin) (ASR2), EC 1.20.4.4
   Arsenate + Reduced thioredoxin → Arsenite + H2O + Oxidized thioredoxin  (cytosol)
   Genes: WP_028482570.1

3. 4 carboxymuconolactone decarboxylase (CMLDC), EC 4.1.1.44
   4-Carboxymuconolactone → CO2 + H+ + 5-Oxo-4,5-dihydrofuran-2-acetate  (cytosol)
   Genes: WP_028480580.1

4. Oxygen Independent coproporphyrinogen-III oxidase (CPPPGOAN2_1)
   2 S-Adenosyl-L-methionine + Coproporphyrinogen III + 2 NADPH + 2 Ferredoxin (oxidized form 4:2) → 2 CO2 + 2 5'-Deoxyadenosine + 2 H+ + 2 L-Methionine + 2 NADP+ + Protoporphyrinogen IX + 2 Ferredoxin (reduced form 4:2)  (cytosol)
   Genes: WP_028480637.1

5. Biomass reaction (Growth)
   0.000215957 10-Formyltetrahydrofolate + 0.497466 L-Alanine + 0.000215957 S-Adenosyl-L-methionine + 0.286451 L-Arginine + 0.233442 L-Asparagine + 0.233442 L-Aspartate + 52.4155 ATP + 0.00504062 Calcium + 0.00504062 Chloride + 0.000557809 CoA + 9.68419e-05 Co2+ + 0.129292 CTP + 0.000686609 Cu2+ + 0.0886878 L-Cysteine + 0.0253397 DATP + 0.0261638 DCTP + 0.0261638 DGTP + 0.0253397 DTTP + 0.000215957 FAD + 0.00650293 Fe2+ + 0.00756142 Fe3+ + 0.254849 L-Glutamine + 0.254849 L-Glutamate + 0.59329 Glycine + 0.208303 GTP + 47.0666 H2O + 0.0917461 L-Histidine + 0.281354 L-Isoleucine + 0.189029 Potassium + 0.436303 L-Leucine + 0.332324 L-Lysine + 0.148832 L-Methionine + 0.00840103 Magnesium + 0.000215957 5,10-Methylenetetrahydrofolate + 0.000669178 Mn2+ + 9.68419e-05 Menaquinol 8 + 0.00177318 NAD+ + 0.000432883 NADP+ + 0.179414 L-Phenylalanine + 0.214074 L-Proline + 0.000215957 Pyridoxal 5'-phosphate + 0.000215957 Riboflavin + 0.208977 L-Serine + 0.004201 Sulfate + 0.000215957 5,6,7,8-Tetrahydrofolate + 0.000215957 Thiamine diphosphate + 0.245675 L-Threonine + 0.0550478 L-Tryptophan + 0.133541 L-Tyrosine + 0.0968419 Undecaprenyl-diphospho-N-acetylmuramoyl-(N-acetylglucosamine)-L-ala-D-glu-meso-2,6-diaminopimeloyl-D-ala-D-ala + 0.139553 UTP + 0.409798 L-Valine + 0.000330231 Zinc → 52.2462 ADP + 52.2462 H+ + 52.242 Phosphate + 0.749462 Diphosphate  (cytosol)

6. 3 hydroxyacyl CoA dehydratase  3 hydroxydodecanoyl CoA (ECOAH5_2)
   (S)-3-Hydroxydodecanoyl-CoA ⇌ H2O + Trans Dodec 2 enoyl CoA  (cytosol)
   Genes: WP_081657488.1

7. Glutaredoxin reductase (GRXR), EC 1.8.4.2
   Glutaredoxin (oxidized) + 2 Reduced glutathione → Glutaredoxin (reduced) + Oxidized glutathione  (cytosol)
   Genes: WP_028481320.1

8. SCYSSL (SCYSSL_1)
   2 Reduced glutathione + S-Sulfo-L-cysteine ⇌ L-Cysteine + Oxidized glutathione + H+ + Sulfite  (cytosol)

9. 3 hydroxyacyl CoA dehydrogenase  acetoacetyl CoA (HACD1_2)
   Acetoacetyl-CoA + H+ + NADH ⇌ NAD+ + S 3 Hydroxybutyryl CoA  (cytosol)
   Genes: WP_028480367.1

10. 3 hydroxyacyl CoA dehydratase  3 hydroxybutanoyl CoA (ECOAH1_2)
   S 3 Hydroxybutyryl CoA ⇌ Crotonoyl-CoA + H2O  (cytosol)
   Genes: WP_081657488.1

11. Hydroxymethylglutaryl CoA synthase (ir) (HMGCOASi), EC 2.3.3.10
   Acetoacetyl-CoA + Acetyl-CoA + H2O → CoA + H+ + Hydroxymethylglutaryl CoA  (cytosol)

12. IMP cyclohydrolase (ICH), EC 3.5.4.10
   5-Formamido-1-(5-phospho-D-ribosyl)imidazole-4-carboxamide → H2O + IMP  (cytosol)
   Genes: WP_028480333.1

13. KDOCT, EC 2.7.7.38
   CTP + 3-Deoxy-D-manno-2-octulosonate → CMP-3-deoxy-D-manno-octulosonate + Diphosphate  (cytosol)
   Genes: WP_028480125.1

14. Phosphoglycerate kinase (PGK_1)
   3-Phospho-D-glyceroyl phosphate + ADP ⇌ 3-Phospho-D-glycerate + ATP  (cytosol)
   Genes: WP_028481137.1

15. Succinyldiaminopimelate transaminase (SDPTAi), EC 2.6.1.17
   L-Glutamate + N-Succinyl-2-L-amino-6-oxoheptanedioate → 2-Oxoglutarate + N-Succinyl-LL-2,6-diaminoheptanedioate  (cytosol)
   Genes: WP_028482637.1

16. Xylose isomerase (XYLI2i), EC 5.3.1.5
   D-Fructose → D-Glucose  (cytosol)
   Genes: WP_028482325.1

Genes: WP_028480370.1, WP_036488295.1, WP_028482570.1, WP_028480580.1, WP_028480637.1, WP_081657488.1, WP_028481320.1, WP_028480367.1, WP_028480333.1, WP_028480125.1, WP_028481137.1, WP_028482637.1, WP_028482325.1